Adenosylcobalamin biosynthesis in Methylomonas koyamae

Class: Cofactor biosynthesis. Proteins placed by automatic annotation (unreviewed entries).

Sub-pathway: cob(II)yrinate a,c-diamide from sirohydrochlorin (anaerobic route)
Step 6 of 10: cobalt-precorrin-5B (C(1))-methyltransferase (EC 2.1.1.195). Genes: cbiD (A1355_07610, A0A177NJJ4)
  Co-precorrin-5B + S-adenosyl-L-methionine = Co-precorrin-6A + S-adenosyl-L-homocysteine [RHEA:26285]
Step 10 of 10: cobyrinate a,c-diamide synthase (glutamine-hydrolyzing) (EC 6.3.5.11). Genes: cbiA (A1355_10515, A0A177NCZ7), cbiA (A1355_07590, A0A177NJ91)
  cob(II)yrinate + 2 L-glutamine + 2 ATP + 2 H2O = cob(II)yrinate a,c diamide + 2 L-glutamate + 2 ADP + 2 phosphate + 2 H(+) [RHEA:26289]

Sub-pathway: adenosylcobalamin from cob(II)yrinate a,c-diamide
Step 2 of 7: corrinoid adenosyltransferase (EC 2.5.1.17). Genes: A1355_11460 (A0A177NCX2)
  2 cob(II)alamin + reduced [electron-transfer flavoprotein] + 2 ATP = 2 adenosylcob(III)alamin + 2 triphosphate + oxidized [electron-transfer flavoprotein] + 3 H(+) [RHEA:28671]
  2 cob(II)yrinate a,c diamide + reduced [electron-transfer flavoprotein] + 2 ATP = 2 adenosylcob(III)yrinate a,c-diamide + 2 triphosphate + oxidized [electron-transfer flavoprotein] + 3 H(+) [RHEA:11528]
Step 5 of 7: adenosylcobinamide-phosphate guanylyltransferase (EC 2.7.7.62); adenosylcobinamide kinase (EC 2.7.1.156). Genes: A1355_20860 (A0A177P241)
  adenosylcob(III)inamide phosphate + GTP + H(+) = adenosylcob(III)inamide-GDP + diphosphate [RHEA:22712]
  adenosylcob(III)inamide + GTP = adenosylcob(III)inamide phosphate + GDP + H(+) [RHEA:15765]
  adenosylcob(III)inamide + ATP = adenosylcob(III)inamide phosphate + ADP + H(+) [RHEA:15769]
Step 7 of 7: adenosylcobinamide-GDP ribazoletransferase (EC 2.7.8.26). Genes: cobS (A1355_20845, A0A177P4K7)
  alpha-ribazole 5'-phosphate + adenosylcob(III)inamide-GDP = adenosylcob(III)alamin 5'-phosphate + GMP + H(+) [RHEA:23560]
  alpha-ribazole + adenosylcob(III)inamide-GDP = adenosylcob(III)alamin + GMP + H(+) [RHEA:16049]

Sub-pathway: precorrin-2 from uroporphyrinogen III
Step 1 of 1: uroporphyrinogen-III C-methyltransferase (EC 2.1.1.107); precorrin-2 dehydrogenase (EC 1.3.1.76); sirohydrochlorin ferrochelatase (EC 4.99.1.4). Genes: cysG (A1355_07645, A0A177NJA1), cysG (A1355_04065, A0A177NQ68)
  uroporphyrinogen III + 2 S-adenosyl-L-methionine = precorrin-2 + 2 S-adenosyl-L-homocysteine + H(+) [RHEA:32459]
  precorrin-2 + NAD(+) = sirohydrochlorin + NADH + 2 H(+) [RHEA:15613]
  siroheme + 2 H(+) = sirohydrochlorin + Fe(2+) [RHEA:24360]

Not placed at a step:
Member: threonine-phosphate decarboxylase (EC 4.1.1.81). Genes: A1355_02360 (A0A177NWN8)
  O-phospho-L-threonine + H(+) = (R)-1-aminopropan-2-yl phosphate + CO2 [RHEA:11492]
Other members. Genes: A1355_07605 (A0A177NHA8), A1355_07620 (A0A177NHH0), A1355_07615 (A0A177NHQ0), A1355_07635 (A0A177NHZ3), A1355_07595 (A0A177NIT1), cobD (A1355_02365, A0A177NWS9), cobQ (A1355_20835, A0A177P4C0)
